Pathway: Limonene and pinene degradation - Caulobacter mirabilis
KEGG pathway cmb00903
Organism: Caulobacter mirabilis (Prokaryotes > Bacteria > Alphaproteobacteria > Caulobacter)
The steps and any description are KEGG's general ones. This genome's genes are matched to them by orthology.
Class: Metabolism > Metabolism of terpenoids and polyketides

Reactions
* (3S,6R)-6-Isopropenyl-3-methyl-2-oxo-oxepanone => (5R)-6-Hydroxy-5-isopropenyl-2-methylhexanoate. (3S,6R)-6-Isopropenyl-3-methyl-2-oxo-oxepanone + H2O <=> (5R)-6-Hydroxy-5-isopropenyl-2-methylhexanoate (R06391, EC 3.1.1.83). Catalysed by epsilon-lactone hydrolase: CSW64_20015.
* (4R,7R)-4-Isopropenyl-7-methyl-2-oxo-oxepanone => (3R)-6-Hydroxy-3-isopropenyl-heptanoate. (4R,7R)-4-Isopropenyl-7-methyl-2-oxo-oxepanone + H2O <=> (3R)-6-Hydroxy-3-isopropenyl-heptanoate (R06390, EC 3.1.1.83). Catalysed by epsilon-lactone hydrolase: CSW64_20015.
* Perillyl aldehyde => Perillic acid. Perillyl aldehyde + H2O + NAD+ <=> Perillic acid + NADH + H+ (R06366, EC 1.2.1.3). Catalysed by aldehyde dehydrogenase (NAD+): CSW64_17620.
* (3S,6S)-6-Isopropenyl-3-methyl-2-oxo-oxepanone => (5S)-6-Hydroxy-5-isopropenyl-2-methylhexanoate. (3S,6S)-6-Isopropenyl-3-methyl-2-oxo-oxepanone + H2O <=> (5S)-6-Hydroxy-5-isopropenyl-2-methylhexanoate (R06393, EC 3.1.1.83). Catalysed by epsilon-lactone hydrolase: CSW64_20015.
* (4S,7R)-4-Isopropenyl-7-methyl-2-oxo-oxepanone => (3S)-6-Hydroxy-3-isopropenyl-heptanoate. (4S,7R)-4-Isopropenyl-7-methyl-2-oxo-oxepanone + H2O <=> (3S)-6-Hydroxy-3-isopropenyl-heptanoate (R06392, EC 3.1.1.83). Catalysed by epsilon-lactone hydrolase: CSW64_20015.
* (R)-Limonene => Limonene-1,2-epoxide. (R)-Limonene + NADH + Oxygen + H+ <=> Limonene-1,2-epoxide + NAD+ + H2O (R06398, EC 1.14.13.107). Catalysed by limonene 1,2-monooxygenase: CSW64_14700.
* (S)-Limonene => (4S)-Limonene-1,2-epoxide. (S)-Limonene + NADH + H+ + Oxygen <=> (4S)-Limonene-1,2-epoxide + NAD+ + H2O (R09385, EC 1.14.13.107). Catalysed by limonene 1,2-monooxygenase: CSW64_14700.
* (S)-Limonene => (4S)-Limonene-1,2-epoxide. (S)-Limonene + NADPH + Oxygen + H+ <=> (4S)-Limonene-1,2-epoxide + NADP+ + H2O (R09389, EC 1.14.13.107). Catalysed by limonene 1,2-monooxygenase: CSW64_14700.
* (R)-Limonene => Limonene-1,2-epoxide. (R)-Limonene + NADPH + Oxygen + H+ <=> Limonene-1,2-epoxide + NADP+ + H2O (R09393, EC 1.14.13.107). Catalysed by limonene 1,2-monooxygenase: CSW64_14700.
